A KEGG organism pathway
Organism: Lentilactobacillus curieae (Prokaryotes > Bacteria > Bacilli > Lentilactobacillus)
Genes are placed on KEGG's reference pathway by orthology. The organism may not use every step.

[Reactions]
* 3'-Phosphoadenylyl sulfate => Adenylyl sulfate. 3'-Phosphoadenylyl sulfate + H2O <=> Adenylyl sulfate + Orthophosphate (R00508, EC 3.1.3.7). Catalysed by bifunctional oligoribonuclease and PAP phosphatase NrnA: PL11_009835.
* O-Succinyl-L-homoserine + Hydrogen sulfide => Succinate + L-Homocysteine. O-Succinyl-L-homoserine + Hydrogen sulfide <=> L-Homocysteine + Succinate (R01288, EC 2.5.1.48). Catalysed by cystathionine gamma-synthase: PL11_001110.
* L-Homoserine => O-Succinyl-L-homoserine. Succinyl-CoA + L-Homoserine <=> CoA + O-Succinyl-L-homoserine (R01777, EC 2.3.1.46). Catalysed by homoserine O-succinyltransferase/O-acetyltransferase: PL11_006285.

The pathway described above: Sulfur metabolism - Lentilactobacillus curieae
KEGG pathway lcu00920
Class: Metabolism > Energy metabolism
